Pathway: Pantothenate and CoA biosynthesis - Staphylococcus warneri
KEGG pathway swa00770
Organism: Staphylococcus warneri (Prokaryotes > Bacteria > Bacilli > Staphylococcus)
Genes are placed on KEGG's reference pathway by orthology. The organism may not use every step.
Class: Metabolism > Metabolism of cofactors and vitamins

Pantothenate biosynthesis, valine/L-aspartate => pantothenate (module M00119, complete in this genome)
(1) L-Valine <=> 3-Methyl-2-oxobutanoic acid. L-Valine + 2-Oxoglutarate <=> 3-Methyl-2-oxobutanoic acid + L-Glutamate (R01214, EC 2.6.1.42). Catalysed by branched-chain amino acid aminotransferase: A284_10530.
(2) 3-Methyl-2-oxobutanoic acid => 2-Dehydropantoate. 5,10-Methylenetetrahydrofolate + 3-Methyl-2-oxobutanoic acid + H2O <=> Tetrahydrofolate + 2-Dehydropantoate (R01226, EC 2.1.2.11). Catalysed by 3-methyl-2-oxobutanoate hydroxymethyltransferase: panB (A284_01520).
(3) 2-Dehydropantoate <=> (R)-Pantoate. (R)-Pantoate + NADP+ <=> 2-Dehydropantoate + NADPH + H+ (R02472, EC 1.1.1.169). Catalysed by 2-dehydropantoate 2-reductase: A284_01515, A284_02255.
(4) New starting compound: L-Aspartate => beta-Alanine. L-Aspartate <=> beta-Alanine + CO2 (R00489, EC 4.1.1.11). Catalysed by aspartate 1-decarboxylase: A284_01530.
(5) (R)-Pantoate + beta-Alanine => Pantothenate. ATP + (R)-Pantoate + beta-Alanine <=> AMP + Diphosphate + Pantothenate (R02473, EC 6.3.2.1). Catalysed by pantoate--beta-alanine ligase: panC (A284_01525).

Coenzyme A biosynthesis, pantothenate => CoA (module M00120, complete in this genome)
(1) Pantothenate => D-4'-Phosphopantothenate. ATP + Pantothenate <=> ADP + D-4'-Phosphopantothenate (R03018, EC 2.7.1.33). Catalysed by type II pantothenate kinase: A284_03815.
(2) D-4'-Phosphopantothenate => (R)-4'-Phosphopantothenoyl-L-cysteine. CTP + D-4'-Phosphopantothenate + L-Cysteine <=> CMP + Diphosphate + (R)-4'-Phosphopantothenoyl-L-cysteine (R04231, EC 6.3.2.5). Catalysed by phosphopantothenoylcysteine decarboxylase / phosphopantothenate---cysteine ligase: A284_07555.
(3) (R)-4'-Phosphopantothenoyl-L-cysteine => Pantetheine 4'-phosphate. (R)-4'-Phosphopantothenoyl-L-cysteine <=> Pantetheine 4'-phosphate + CO2 (R03269, EC 4.1.1.36). Catalysed by phosphopantothenoylcysteine decarboxylase / phosphopantothenate---cysteine ligase: A284_07555.
(4) Pantetheine 4'-phosphate <=> Dephospho-CoA. ATP + Pantetheine 4'-phosphate <=> Diphosphate + Dephospho-CoA (R03035, EC 2.7.7.3). Catalysed by pantetheine-phosphate adenylyltransferase: coaD (A284_08205).
(5) Dephospho-CoA => CoA. ATP + Dephospho-CoA <=> ADP + CoA (R00130, EC 2.7.1.24). Catalysed by dephospho-CoA kinase: coaE (A284_05345).

Further reactions
3-Aminopropanal => beta-Alanine. 3-Aminopropanal + NAD+ + H2O <=> beta-Alanine + NADH + H+ (R00904, EC 1.2.1.3). Catalysed by aldehyde dehydrogenase (NAD+): A284_01890, A284_03855.
CoA + Apo-[acyl-carrier protein] => Acyl-carrier protein + Adenosine 3',5'-bisphosphate. CoA + Apo-[acyl-carrier protein] <=> Adenosine 3',5'-bisphosphate + Acyl-carrier protein (R01625, EC 2.7.8.7). Catalysed by holo-[acyl-carrier protein] synthase: acpS (A284_04085).
Pyruvate => (S)-2-Acetolactate. (S)-2-Acetolactate + CO2 <=> 2 Pyruvate (R00226, EC 2.2.1.6). Catalysed by acetolactate synthase I/II/III large subunit: A284_01505, A284_04170; acetolactate synthase I/III small subunit: A284_04165.
(S)-2-Acetolactate => (R)-2,3-Dihydroxy-3-methylbutanoate. (R)-2,3-Dihydroxy-3-methylbutanoate + NADP+ <=> (S)-2-Acetolactate + NADPH + H+ (R04439, EC 1.1.1.86). Catalysed by ketol-acid reductoisomerase: A284_04160.
(R)-2,3-Dihydroxy-3-methylbutanoate => 3-Methyl-2-oxobutanoic acid. (R)-2,3-Dihydroxy-3-methylbutanoate <=> 3-Methyl-2-oxobutanoic acid + H2O (R04441, EC 4.2.1.9). Catalysed by dihydroxy-acid dehydratase: A284_04175.
Pantetheine => Pantetheine 4'-phosphate. ATP + Pantetheine <=> ADP + Pantetheine 4'-phosphate (R02971, EC 2.7.1.33). Catalysed by type II pantothenate kinase: A284_03815.
N-((R)-Pantothenoyl)-L-cysteine => (R)-4'-Phosphopantothenoyl-L-cysteine. ATP + N-((R)-Pantothenoyl)-L-cysteine <=> ADP + (R)-4'-Phosphopantothenoyl-L-cysteine (R04391, EC 2.7.1.33). Catalysed by type II pantothenate kinase: A284_03815.

Modules complete in this genome
Valine/isoleucine biosynthesis, pyruvate => valine / 2-oxobutanoate => isoleucine (M00019)
Pantothenate biosynthesis, valine/L-aspartate => pantothenate (M00119)
Coenzyme A biosynthesis, pantothenate => CoA (M00120)
